Pathway: Amino sugar and nucleotide sugar metabolism - Fusarium falciforme
KEGG pathway ffc00520
Organism: Fusarium falciforme (Eukaryotes > Fungi > Ascomycetes > Sordariomycetes)
Projected from a reference pathway through KEGG orthologs, so not all of it need apply to this organism.
Class: Metabolism > Glycan biosynthesis and metabolism

[UDP-Glc biosynthesis, Glc => UDP-Glc (module M00549, complete in this genome)]
(1) alpha-D-Glucose => alpha-D-Glucose 6-phosphate. ATP + alpha-D-Glucose <=> ADP + alpha-D-Glucose 6-phosphate (R01786, EC 2.7.1.1). Catalysed by hexokinase: NCS54_00100900, NCS54_00388900, NCS54_00394900.
(2) alpha-D-Glucose 6-phosphate <=> D-Glucose 1-phosphate. D-Glucose 1-phosphate <=> alpha-D-Glucose 6-phosphate (R00959, EC 5.4.2.2). Catalysed by phosphoglucomutase: NCS54_00112600.
(3) D-Glucose 1-phosphate <=> UDP-glucose. UTP + D-Glucose 1-phosphate <=> Diphosphate + UDP-glucose (R00289, EC 2.7.7.9). Catalysed by UTP--glucose-1-phosphate uridylyltransferase: NCS54_00098700.

[GDP-Man biosynthesis, Man => GDP-Man (module M01015, complete in this genome)]
(1) D-Mannose => D-Mannose 6-phosphate. ATP + D-Mannose <=> ADP + D-Mannose 6-phosphate (R01326, EC 2.7.1.1). Catalysed by hexokinase: NCS54_00100900, NCS54_00388900, NCS54_00394900.
(2) D-Mannose 6-phosphate <=> D-Mannose 1-phosphate (R01818, EC 5.4.2.8). Catalysed by phosphomannomutase: NCS54_00555300.
(3) D-Mannose 1-phosphate <=> GDP-mannose. GTP + D-Mannose 1-phosphate <=> Diphosphate + GDP-mannose (R00885, EC 2.7.7.13). Catalysed by mannose-1-phosphate guanylyltransferase: NCS54_00313900, NCS54_00394800.

[UDP-Gal biosynthesis, Gal => UDP-Gal (module M00554, complete in this genome)]
(1) alpha-D-Galactose => alpha-D-Galactose 1-phosphate. ATP + alpha-D-Galactose <=> ADP + alpha-D-Galactose 1-phosphate (R01092, EC 2.7.1.6). Catalysed by galactokinase: NCS54_00787600.
(2) alpha-D-Galactose 1-phosphate <=> UDP-alpha-D-galactose. UDP-glucose + alpha-D-Galactose 1-phosphate <=> D-Glucose 1-phosphate + UDP-alpha-D-galactose (R00955, EC 2.7.7.12). Catalysed by UDPglucose--hexose-1-phosphate uridylyltransferase: NCS54_01022700.

[UDP-Galf biosynthesis, UDP-Glc => UDP-Galf (module M01004, complete in this genome)]
(1) UDP-glucose <=> UDP-alpha-D-galactose (R00291, EC 5.1.3.2). Catalysed by UDP-glucose 4-epimerase: NCS54_00937500, NCS54_01019400.
(2) UDP-alpha-D-galactose <=> UDP-alpha-D-galactofuranose (R00505, EC 5.4.99.9). Catalysed by UDP-galactopyranose mutase: NCS54_00535300, NCS54_00742100.

[UDP-GlcNAc biosynthesis, eukaryotes, Fru-6P => UDP-GlcNAc (module M00892, partly present)]
(1) D-Fructose 6-phosphate => D-Glucosamine 6-phosphate. L-Glutamine + D-Fructose 6-phosphate <=> L-Glutamate + D-Glucosamine 6-phosphate (R00768, EC 2.6.1.16). Catalysed by glutamine---fructose-6-phosphate transaminase (isomerizing): NCS54_00065700.
(2) D-Glucosamine 6-phosphate => N-Acetyl-D-glucosamine 6-phosphate. Reaction R02058. No gene is listed for this step.
(3) N-Acetyl-D-glucosamine 6-phosphate <=> N-Acetyl-alpha-D-glucosamine 1-phosphate (R08193, EC 5.4.2.3). Catalysed by phosphoacetylglucosamine mutase: NCS54_00067900.
(4) N-Acetyl-alpha-D-glucosamine 1-phosphate => UDP-N-acetyl-alpha-D-glucosamine. UTP + N-Acetyl-alpha-D-glucosamine 1-phosphate <=> Diphosphate + UDP-N-acetyl-alpha-D-glucosamine (R00416, EC 2.7.7.23). Catalysed by UDP-N-acetylglucosamine/UDP-N-acetylgalactosamine diphosphorylase: NCS54_00142000.

[UDP-Xyl/L-Ara biosynthesis, UDP-Glc => UDP-Xyl => UDP-L-Ala (module M00997, partly present)]
(1) UDP-glucose => UDP-glucuronate. UDP-glucose + H2O + 2 NAD+ <=> UDP-glucuronate + 2 NADH + 2 H+ (R00286, EC 1.1.1.22). Catalysed by UDPglucose 6-dehydrogenase: NCS54_00799400.
(2) UDP-glucuronate => UDP-D-xylose. UDP-glucuronate <=> UDP-D-xylose + CO2 (R01384, EC 4.1.1.35). Catalysed by UDP-glucuronate decarboxylase: NCS54_00347900.
(3) UDP-D-xylose <=> UDP-L-arabinose. Reaction R01473. No gene is listed for this step.

[Further reactions]
* N-Acetyl-alpha-D-galactosamine 1-phosphate <=> UDP-N-acetyl-D-galactosamine. UTP + N-Acetyl-alpha-D-galactosamine 1-phosphate <=> Diphosphate + UDP-N-acetyl-D-galactosamine (R10183, EC 2.7.7.83). Catalysed by UDP-N-acetylglucosamine/UDP-N-acetylgalactosamine diphosphorylase: NCS54_00142000.
* D-Fructose 6-phosphate <=> D-Mannose 6-phosphate. D-Mannose 6-phosphate <=> D-Fructose 6-phosphate (R00772, EC 5.3.1.8). Catalysed by mannose-6-phosphate isomerase: NCS54_00315600, NCS54_01078000.
* D-Glucosamine 6-phosphate => D-Fructose 6-phosphate. D-Glucosamine 6-phosphate + H2O <=> D-Fructose 6-phosphate + Ammonia (R00765, EC 3.5.99.6). Catalysed by glucosamine-6-phosphate deaminase: NCS54_00367100, NCS54_00389000.
* UDP-N-acetyl-alpha-D-glucosamine => Chitin. UDP-N-acetyl-alpha-D-glucosamine + Chitin <=> UDP + Chitin (R02335, EC 2.4.1.16). Catalysed by chitin synthase: NCS54_00058200, NCS54_00209000, NCS54_00613400, NCS54_00708700, NCS54_00722600, NCS54_00809000, NCS54_01268600, NCS54_01269900, NCS54_01270000, NCS54_01324800, NCS54_01357200, NCS54_01464400.
* Chitin => N-Acetyl-D-glucosamine. Chitin + H2O <=> N-Acetyl-D-glucosamine + Chitin (R01206, EC 3.2.1.14). Catalysed by chitinase: NCS54_00074200, NCS54_00132900, NCS54_00643900, NCS54_00671300, NCS54_00834300, NCS54_01107700, NCS54_01184600, NCS54_01356800, NCS54_01368500, NCS54_01484900.
* N-Acetyl-D-glucosamine 6-phosphate => D-Glucosamine 6-phosphate. N-Acetyl-D-glucosamine 6-phosphate + H2O <=> D-Glucosamine 6-phosphate + Acetate (R02059, EC 3.5.1.25). Catalysed by N-acetylglucosamine-6-phosphate deacetylase: NCS54_00367200, NCS54_00389200.
* D-Glucosamine => D-Glucosamine 6-phosphate. ATP + D-Glucosamine <=> ADP + D-Glucosamine 6-phosphate (R01961, EC 2.7.1.1). Catalysed by hexokinase: NCS54_00100900, NCS54_00388900, NCS54_00394900.
* Chitin => Chitobiose. Chitin + H2O <=> Chitobiose + Chitin (R02334, EC 3.2.1.14). Catalysed by chitinase: NCS54_00074200, NCS54_00132900, NCS54_00643900, NCS54_00671300, NCS54_00834300, NCS54_01107700, NCS54_01184600, NCS54_01356800, NCS54_01368500, NCS54_01484900.
* Chitobiose => N-Acetyl-D-glucosamine. Chitobiose + H2O <=> 2 N-Acetyl-D-glucosamine (R00022, EC 3.2.1.52). Catalysed by beta-N-acetylhexosaminidase: NCS54_00389300; hexosaminidase: NCS54_00057100, NCS54_01229400, NCS54_01493400.
* N-Acetylmuramic acid 6-phosphate <=> N-Acetyl-D-glucosamine 6-phosphate. (R)-Lactate + N-Acetyl-D-glucosamine 6-phosphate <=> N-Acetylmuramic acid 6-phosphate + H2O (R08555, EC 4.2.1.126). Catalysed by N-acetylmuramic acid 6-phosphate etherase: NCS54_00367400.
* alpha-D-Glucose 6-phosphate <=> beta-D-Fructose 6-phosphate (R02740, EC 5.3.1.9). Catalysed by glucose-6-phosphate isomerase: NCS54_01187100.
* alpha-D-Glucose 6-phosphate <=> D-Fructose 6-phosphate (R13199, EC 5.3.1.9). Catalysed by glucose-6-phosphate isomerase: NCS54_01187100.
* 1,4-beta-D-Xylan => D-Xylose. D-Xylose + 1,4-beta-D-Xylan <=> 1,4-beta-D-Xylan + H2O (R01433, EC 3.2.1.37). Catalysed by xylan 1,4-beta-xylosidase: NCS54_00640200.
* Arabinan => L-Arabinose. Arabinan + H2O <=> Arabinan + L-Arabinose (R01762, EC 3.2.1.55). Catalysed by alpha-L-arabinofuranosidase: NCS54_00340700, NCS54_00623100, NCS54_00900900, NCS54_01111900; non-reducing end alpha-L-arabinofuranosidase: NCS54_01015400.
* D-Fructose => D-Fructose 6-phosphate. ATP + D-Fructose <=> ADP + D-Fructose 6-phosphate (R00760, EC 2.7.1.1). Catalysed by hexokinase: NCS54_00100900, NCS54_00388900, NCS54_00394900.

[Modules complete in this genome]
* UDP-Glc biosynthesis, Glc => UDP-Glc (M00549)
* UDP-Gal biosynthesis, Gal => UDP-Gal (M00554)
* UDP-Galf biosynthesis, UDP-Glc => UDP-Galf (M01004)
* GDP-Man biosynthesis, Man => GDP-Man (M01015)
* GDP-Man biosynthesis, Fru-6P => GDP-Man (M01000)
